A KEGG organism pathway
Organism: Protaetiibacter sp. SSC-01 (Prokaryotes > Bacteria > Actinomycetota > Protaetiibacter)
Projected from a reference pathway through KEGG orthologs, so not all of it need apply to this organism.
Only part of this genome's gene assignments is listed here.

Reactions
Sedoheptulose 7-phosphate <=> D-glycero-beta-D-manno-Heptose 7-phosphate (R05645, EC 5.3.1.28). Catalysed by D-sedoheptulose 7-phosphate isomerase: H4J02_01315.
Sedoheptulose 7-phosphate <=> D-glycero-alpha-D-manno-Heptose 7-phosphate (R09769, EC 5.3.1.28). Catalysed by D-sedoheptulose 7-phosphate isomerase: H4J02_01315.
D-Glucose 1-phosphate <=> UDP-glucose. UTP + D-Glucose 1-phosphate <=> Diphosphate + UDP-glucose (R00289, EC 2.7.7.9). Catalysed by UTP--glucose-1-phosphate uridylyltransferase: galU (H4J02_02865).
N-Acetyl-alpha-D-glucosamine 1-phosphate => UDP-N-acetyl-alpha-D-glucosamine. UTP + N-Acetyl-alpha-D-glucosamine 1-phosphate <=> Diphosphate + UDP-N-acetyl-alpha-D-glucosamine (R00416, EC 2.7.7.23). Catalysed by bifunctional UDP-N-acetylglucosamine pyrophosphorylase / glucosamine-1-phosphate N-acetyltransferase: glmU (H4J02_03625).

This pathway is O-Antigen nucleotide sugar biosynthesis - Protaetiibacter sp. SSC-01.
KEGG pathway proa00541
Class: Metabolism > Glycan biosynthesis and metabolism
